# RNA processing > RNA surveillance > exosome complex > EXO9 core complex > component RRP40

Organism: Punica granatum
Source: MapMan bin assignment (PLAZA 5.0)

Genes assigned to this bin (1):
- PGR083G2070

Identifier: 16.4.1.1.1
Parent bin: RNA processing > RNA surveillance > exosome complex > EXO9 core complex
